Fatty acid biosynthesis in Simiaoa sunii
Subsystem of 2763672.3 (emmamglass/ProbioticsAndWomensHealth), a genome-scale metabolic model of Simiaoa sunii. It holds 35 reactions and 9 genes.
The model file names no subsystems; reactions are grouped by the subsystem or pathway that their identifiers have in BiGG, VMH, KEGG or MetaCyc, so a group may be only a fragment of its pathway.
The model names genes by KEGG entries, such as bprs:CK3_20730. These are probably homologs, not this organism's own genes.

1. (3R)-3-Hydroxypalmitoyl-[acyl-carrier-protein]:NADP+ oxidoreductase, EC 1.1.1.100, 2.3.1.85, 2.3.1.86
   R-3-hydroxypalmitoyl-acyl-carrierprotein- + NADP + 2 H+ ⇌ 3-oxohexadecanoyl-acp + NADPH  (cytosol)
   Genes: bprs:CK3_20730 or rim:ROI_13790 or ntd:EGO55_06310

2. 3-oxoacyl-[acyl-carrier-protein] synthase, EC 2.3.1.179, 2.3.1.180, 2.3.1.41
   Myristoyl-ACP + Malonyl-acyl-carrierprotein- ⇌ CO2 + 3-oxohexadecanoyl-acp + ACP  (cytosol)
   Genes: rho:RHOM_14065

3. FabD, EC 2.3.1.39, 2.3.1.85, 2.3.1.86
   Malonyl-CoA + H+ + ACP ⇌ Malonyl-acyl-carrierprotein- + CoA  (cytosol)
   Genes: blau:DQQ01_05900

4. 3-oxo-hexanoyl-[acyl-carrier protein] synthase, EC 2.3.1.179, 2.3.1.180, 2.3.1.41
   Butyryl-ACP + Malonyl-acyl-carrierprotein- ⇌ CO2 + 3-Oxohexanoyl-[acp] + ACP  (cytosol)
   Genes: rho:RHOM_14065

5. 3-Hydroxyhexanoyl-[Acyl-Carrier Protein] Reductase, EC 1.1.1.100, 2.3.1.85, 2.3.1.86
   D-3-Hydroxyhexanoyl-[acp] + NADP ⇌ 3-Oxohexanoyl-[acp] + NADPH  (cytosol)
   Genes: bprs:CK3_20730 or rim:ROI_13790 or ntd:EGO55_06310

6. 3-oxo-decanoyl-[acyl-carrier protein] synthase, EC 2.3.1.179, 2.3.1.180, 2.3.1.41
   Octanoyl-ACP + Malonyl-acyl-carrierprotein- ⇌ CO2 + 3-oxodecanoyl-acp + ACP  (cytosol)
   Genes: rho:RHOM_14065

7. (3R)-3-Hydroxydecanoyl-[acyl-carrier-protein]:NADP+ oxidoreductase, EC 1.1.1.100, 2.3.1.85, 2.3.1.86
   (R)-3-Hydroxydecanoyl-[acyl-carrier protein] + NADP ⇌ 3-oxodecanoyl-acp + NADPH + H+  (cytosol)
   Genes: bprs:CK3_20730 or rim:ROI_13790 or ntd:EGO55_06310

8. Beta-Ketoacyl-Acp Synthetase, EC 2.3.1.179, 2.3.1.180, 2.3.1.41
   Dodecanoyl-ACP + Malonyl-acyl-carrierprotein- ⇌ CO2 + 3-oxotetradecanoyl-acp + ACP  (cytosol)
   Genes: rho:RHOM_14065

9. 3-Oxo-Meristoyl-[Acyl-Carrier Protein] Reductase, EC 1.1.1.100, 2.3.1.85, 2.3.1.86
   HMA + NADP ⇌ 3-oxotetradecanoyl-acp + NADPH  (cytosol)
   Genes: bprs:CK3_20730 or rim:ROI_13790 or ntd:EGO55_06310

10. 3-oxo-octanoyl-[acyl-carrier protein] synthase, EC 2.3.1.179, 2.3.1.180, 2.3.1.41
   Hexanoyl-ACP + H+ + Malonyl-acyl-carrierprotein- ⇌ CO2 + 3-oxooctanoyl-acp + ACP  (cytosol)
   Genes: rho:RHOM_14065

11. (3R)-3-Hydroxyoctanoyl-[acyl-carrier-protein]:NADP+ oxidoreductase, EC 1.1.1.100, 2.3.1.85, 2.3.1.86
   (R)-3-Hydroxyoctanoyl-[acyl-carrier protein] + NADP ⇌ 3-oxooctanoyl-acp + NADPH + H+  (cytosol)
   Genes: bprs:CK3_20730 or rim:ROI_13790 or ntd:EGO55_06310

12. Acetoacetyl-[Acyl-Carrier Protein] Synthase, EC 2.3.1.179, 2.3.1.180, 2.3.1.41
   Acetyl-ACP + Malonyl-acyl-carrierprotein- ⇌ CO2 + Acetoacetyl-ACP + ACP  (cytosol)
   Genes: rho:RHOM_14065

13. (3R)-3-Hydroxybutanoyl-[acyl-carrier protein]:NADP+ oxidoreductase, EC 1.1.1.100, 2.3.1.85, 2.3.1.86
   (R)-3-Hydroxybutanoyl-[acyl-carrier protein] + NADP ⇌ Acetoacetyl-ACP + NADPH  (cytosol)
   Genes: bprs:CK3_20730 or rim:ROI_13790 or ntd:EGO55_06310

14. 3-oxo-dodecanoyl-[acyl-carrier protein] synthase, EC 2.3.1.179, 2.3.1.180, 2.3.1.41
   Decanoyl-ACP + Malonyl-acyl-carrierprotein- ⇌ CO2 + 3-oxododecanoyl-acp + ACP  (cytosol)
   Genes: rho:RHOM_14065

15. 3-Oxo-Dodecanoyl-[Acyl-Carrier Protein] Reductase, EC 1.1.1.100, 2.3.1.85, 2.3.1.86
   D-3-Hydroxydodecanoyl-[acp] + NADP ⇌ 3-oxododecanoyl-acp + NADPH  (cytosol)
   Genes: bprs:CK3_20730 or rim:ROI_13790 or ntd:EGO55_06310

16. 3-Oxoacyl-[Acyl-Carrier-Protein] Synthase Homolog, EC 2.3.1.-, 2.3.1.179, 2.3.1.41
   hexadecanoyl-acp + H+ + Malonyl-acyl-carrierprotein- ⇌ 3-Oxostearoyl-[acp] + CO2 + ACP  (cytosol)
   Genes: rho:RHOM_14065

17. Fatty-Acyl-Acp Hydrolase (N-C8:0), EC 3.1.2.-, 3.1.2.14
   H2O + Octanoyl-ACP ⇌ octanoate + H+ + ACP  (cytosol)
   Genes: bhan:CGC63_14810

18. Fatty-Acyl-Acp Hydrolase (N-C10:0), EC 3.1.2.-, 3.1.2.14
   H2O + Decanoyl-ACP ⇌ Decanoate + H+ + ACP  (cytosol)
   Genes: bhan:CGC63_14810

19. 3.1.2.21-RXN, EC 3.1.2.14
   H2O + Dodecanoyl-ACP ⇌ ddca + H+ + ACP  (cytosol)
   Genes: bhan:CGC63_14810

20. acetyl-CoA:[acyl-carrier-protein] S-acetyltransferase, EC 2.3.1.179, 2.3.1.180, 2.3.1.38
   Acetyl-CoA + ACP ⇌ CoA + Acetyl-ACP  (cytosol)

21. Fatty-Acid Synthase, EC 2.3.1.85, 2.3.1.86, 4.2.1.58
   (R)-3-Hydroxyoctanoyl-[acyl-carrier protein] ⇌ (2E)-Octenoyl-[acp] + H2O  (cytosol)
   Genes: ert:EUR_06170

22. Trans Oct-2-Enoyl-[Acp] Reductase, EC 1.3.1.9, 2.3.1.86
   NAD + Octanoyl-ACP ⇌ NADH + H+ + (2E)-Octenoyl-[acp]  (cytosol)
   Genes: rix:RO1_41790

23. Fatty-Acid Synthase, EC 2.3.1.85, 2.3.1.86, 4.2.1.58
   D-3-Hydroxyhexanoyl-[acp] ⇌ (2E)-Hexenoyl-[acp] + H2O  (cytosol)
   Genes: ert:EUR_06170

24. Trans Hex-2-Enoyl-[Acp]-Reductase, EC 1.3.1.9, 2.3.1.86
   NAD + Hexanoyl-ACP ⇌ NADH + H+ + (2E)-Hexenoyl-[acp]  (cytosol)
   Genes: rix:RO1_41790

25. Fatty-Acid Synthase, EC 2.3.1.85, 2.3.1.86, 4.2.1.58
   (R)-3-Hydroxydecanoyl-[acyl-carrier protein] ⇌ (2E)-Decenoyl-[acp] + H2O + H+  (cytosol)
   Genes: ert:EUR_06170

26. 2enoyl-acp reductase (c10:0), EC 1.3.1.9, 2.3.1.86
   NAD + Decanoyl-ACP ⇌ NADH + 2 H+ + (2E)-Decenoyl-[acp]  (cytosol)
   Genes: rix:RO1_41790

27. Crotonoyl-[Acyl-Carrier-Protein] Hydratase, EC 4.2.1.58
   (R)-3-Hydroxybutanoyl-[acyl-carrier protein] ⇌ But-2-enoyl-[acyl-carrier protein] + H2O  (cytosol)
   Genes: ert:EUR_06170

28. 2enoyl-acp reductase (c4:0), EC 1.3.1.9, 2.3.1.86
   NAD + Butyryl-ACP ⇌ NADH + 2 H+ + But-2-enoyl-[acyl-carrier protein]  (cytosol)
   Genes: rix:RO1_41790

29. Fatty-Acid Synthase, EC 2.3.1.85, 2.3.1.86, 4.2.1.58
   D-3-Hydroxydodecanoyl-[acp] ⇌ (2E)-Dodecenoyl-[acp] + H2O  (cytosol)
   Genes: ert:EUR_06170

30. Trans Dodec-2-Enoyl-[Acp] Reductase, EC 1.3.1.9, 2.3.1.86
   NAD + Dodecanoyl-ACP ⇌ NADH + 2 H+ + (2E)-Dodecenoyl-[acp]  (cytosol)
   Genes: rix:RO1_41790

31. Fatty-Acid Synthase, EC 2.3.1.85, 2.3.1.86, 4.2.1.59
   HMA ⇌ (2E)-Tetradecenoyl-[acp] + H2O  (cytosol)
   Genes: ert:EUR_06170

32. C-acyltransferase(decarboxylating, oxoacyl- and enoyl-reducing), EC 1.3.1.9, 2.3.1.86
   NAD + Myristoyl-ACP ⇌ NADH + 2 H+ + (2E)-Tetradecenoyl-[acp]  (cytosol)
   Genes: rix:RO1_41790

33. Fatty-Acid Synthase, EC 2.3.1.85, 2.3.1.86, 4.2.1.61
   2 H+ + R-3-hydroxypalmitoyl-acyl-carrierprotein- ⇌ (2E)-Hexadecenoyl-[acp] + H2O  (cytosol)
   Genes: ert:EUR_06170

34. 2enoyl-acp reductase (c16:0), EC 1.3.1.9, 2.3.1.86
   NAD + hexadecanoyl-acp ⇌ NADH + H+ + (2E)-Hexadecenoyl-[acp]  (cytosol)
   Genes: rix:RO1_41790

35. ACCOACr, EC 6.4.1.2
   ATP + Acetyl-CoA + H2CO3 → ADP + Phosphate + H+ + Malonyl-CoA  (cytosol)
   Genes: lfr:LC40_0226